Nucleotide metabolism > purines > catabolism
Hordeum vulgare, MapMan bin assignment (PLAZA 5.0)

Identifier: 6.1.5
Parent bin: Nucleotide metabolism > purines
Child terms with annotated genes: Nucleotide metabolism > purines > catabolism > 5'-nucleotidase (1); Nucleotide metabolism > purines > catabolism > ureidoglycolate amidohydrolase (1); Nucleotide metabolism > purines > catabolism > guanosine deaminase (GSDA) (3); Nucleotide metabolism > purines > catabolism > NSH1-NSH2 nucleoside hydrolase heterodimer (3); Nucleotide metabolism > purines > catabolism > xanthine dehydrogenase (XDH) (1); Nucleotide metabolism > purines > catabolism > urate oxidase (UOX) (1); Nucleotide metabolism > purines > catabolism > S-allantoin synthase (TTL) (1); Nucleotide metabolism > purines > catabolism > allantoinase (1); Nucleotide metabolism > purines > catabolism > allantoate amidohydrolase (AAH) (1); Nucleotide metabolism > purines > catabolism > ureidoglycine aminohydrolase (1)

Nucleotide metabolism > purines > catabolism > 5'-nucleotidase (1):
Horvu_MOREX_5H01G589500

Nucleotide metabolism > purines > catabolism > ureidoglycolate amidohydrolase (1):
- Horvu_MOREX_5H01G088500

Nucleotide metabolism > purines > catabolism > guanosine deaminase (GSDA) (3):
- Horvu_MOREX_5H01G699000
- Horvu_MOREX_5H01G699200
- Horvu_MOREX_5H01G698900

Nucleotide metabolism > purines > catabolism > NSH1-NSH2 nucleoside hydrolase heterodimer (3):
- Horvu_MOREX_1H01G073400
- Horvu_MOREX_3H01G095500
- Horvu_MOREX_7H01G357300

Nucleotide metabolism > purines > catabolism > xanthine dehydrogenase (XDH) (1):
Horvu_MOREX_1H01G313300

Nucleotide metabolism > purines > catabolism > urate oxidase (UOX) (1):
- Horvu_MOREX_3H01G512400

Nucleotide metabolism > purines > catabolism > S-allantoin synthase (TTL) (1):
- Horvu_MOREX_4H01G315900

Nucleotide metabolism > purines > catabolism > allantoinase (1):
Horvu_MOREX_2H01G738400

Nucleotide metabolism > purines > catabolism > allantoate amidohydrolase (AAH) (1):
- Horvu_MOREX_7H01G649000

Nucleotide metabolism > purines > catabolism > ureidoglycine aminohydrolase (1):
Horvu_MOREX_2H01G326800
